External stimuli response > multi-stress
Magnolia biondii, MapMan bin assignment (PLAZA 5.0)

Identifier: 26.12
Parent bin: External stimuli response
Child terms with annotated genes: External stimuli response > multi-stress > regulatory protein (TSPO) (1)

External stimuli response > multi-stress > regulatory protein (TSPO) (1):
- MBI18_g21824_MAGBIO
